Pathway: Phosphotransferase system (PTS) - Leptospira cinconiae
KEGG pathway lcin02060
Organism: Leptospira cinconiae (Prokaryotes > Bacteria > Spirochaetota > Leptospira)
The steps and any description are KEGG's general ones. This genome's genes are matched to them by orthology.
Only part of this genome's gene assignments is listed here.
Class: Environmental Information Processing > Membrane transport

## Interactions and regulation (reference wiring, genes placed by orthology)
- Key: -> activation, -| inhibition, => induced expression, =| repressed expression, --- binding, -+- dissociation, ..> indirect effect, -/- lost interaction, ... state change.
- ptsP -> AB3N61_08820 [ptsH] (phosphorylation)

## Genes
- AB3N61_08820: HPr family phosphocarrier protein [K02784]
- ptsP (AB3N61_09620): phosphoenolpyruvate-protein phosphotransferase (PTS system enzyme I) [K08483; EC 2.7.3.9]
